EMBL GEMs Actinomadura hibisca NBRC 15177: genome-scale metabolic model of Actinomadura hibisca NBRC 15177
Built automatically with CarveMe from the RefSeq genome (Machado et al. 2018, PMID 30192979).

The model has 1861 reactions, 1286 metabolites and 1123 genes. Metabolites by compartment: cytosol 870, periplasm 210, extracellular space 206.
The model file names no subsystems; reactions are grouped by the subsystem or pathway that their identifiers have in BiGG, VMH, KEGG or MetaCyc, so a group may be only a fragment of its pathway.

Subsystems (reactions, genes):
- Exchange and demand reactions: 206, 0
- Transport, Inner Membrane: 156, 102
- Cofactor and Prosthetic Group Biosynthesis: 132, 131
- Alternate Carbon Metabolism: 120, 120
- Nucleotide Salvage Pathway: 110, 87
- Cell Envelope Biosynthesis: 109, 59
- Transport: 98, 88
- Transport, Outer Membrane Porin: 91, 4
- Glycerophospholipid metabolism: 82, 20
- Membrane Lipid Metabolism: 51, 37
- Arginine and proline metabolism: 35, 40
- Transport, extracellular: 33, 26
- Inorganic Ion Transport and Metabolism: 32, 18
- Reactions with no subsystem: 25, 20
- Tyrosine, Tryptophan, and Phenylalanine Metabolism: 22, 27
- Methionine Metabolism: 21, 17
- Oxidative Phosphorylation: 21, 40
- Valine, leucine, and isoleucine metabolism: 20, 22
- Transport, Outer Membrane: 20, 4
- Purine and Pyrimidine Biosynthesis: 20, 29
- Glycolysis / Gluconeogenesis: 20, 35
- Aromatic Compounds Degradation, Toluene Pathway: 17, 7
- Histidine metabolism: 16, 21
- Murein Recycling: 14, 17
- Threonine and Lysine Metabolism: 13, 21
- Carbohydrates and related molecules: 12, 6
- Membrane Metabolism: 12, 3
- Cysteine Metabolism: 11, 19
- Fatty Acid Metabolism: 11, 9
- Pentose phosphate pathway: 11, 16
- Folate Metabolism: 11, 12
- Citric Acid Cycle: 10, 17
- Murein Biosynthesis: 10, 6
- Glycine and Serine Metabolism: 9, 13
- Aromatic Compounds Degradation, B Ketoadipate pathway: 8, 5
- Pyruvate metabolism: 8, 11
- Nitrogen metabolism: 8, 7
- Amino acids and related molecules: 8, 7
- Central Metabolism: 8, 14
- Vitamins and Cofactor Biosynthesis: 7, 6
- Alanine and Aspartate Metabolism: 7, 13
- Aromatic Compound degradation: 7, 5
- Phosphate and sulfur: 7, 1
- Anaplerotic Reactions: 7, 10
- Tyrosine metabolism: 6, 5
- Redox Metabolism: 6, 11
- Lysine metabolism: 6, 7
- Fatty acid activation: 6, 8
- Lipids: 5, 5
- Amino Acid Metabolism: 5, 6
- Sulfur metabolism: 5, 4
- Glutamate metabolism: 5, 11
- TCA cycle: 4, 6
- Purine metabolism: 4, 2
- Methylglyoxal Metabolism: 4, 8
- Glycine, serine and threonine metabolism: 4, 5
- Membrane bioenergetics: 4, 7
- Polyprenyl Metabolism: 4, 2
- Valine, leucine and isoleucine degradation: 4, 4
- Galactose metabolism: 4, 2
- Glyoxylate Metabolism: 4, 3
- Lipopolysaccharide Biosynthesis / Recycling: 4, 0
- Glycolysis: 3, 2
- Aromatic Acid Breakdown: 3, 2
- Butanoate metabolism: 3, 4
- Fatty Acid Degradation: 3, 9
- Riboflavin metabolism: 3, 2
- Propanoate metabolism: 3, 11
- Nucleotide Metabolism: 3, 4
- Starch and sucrose metabolism: 3, 4
- 4 hydroxyphenylacetate catabolism: 3, 4
- Fructose and mannose metabolism: 3, 6
- Glycine, serine, alanine, and threonine metabolism: 3, 3
- Mannan Metabolism: 3, 1
- Nucleotides: 2, 3
- Purine synthesis: 2, 1
- Glycerolipid metabolism: 2, 5
- Tryptophan metabolism: 2, 4
- Other Amino Acid Metabolism: 2, 3
- ATP-driven transport: 2, 8
- Alternate Carbon and Nitrogen source, Amines and Polyamines Metabolism: 2, 3
- Glycerolipid Synthesis: 2, 1
- Pyrimidine metabolism: 2, 2
- Glucan Metabolism: 2, 2
- Glyoxylate and dicarboxylate metabolism: 2, 7
- Putative Transporters: 2, 1
- Channel-type facilitator: 2, 6
- Laminarine Metabolism: 2, 2
- Sugar Metabolism: 2, 2
- Energy Metabolism: 2, 2
- NAD Metabolism: 2, 1
- Biomass and maintenance functions: 2, 4
- Gluconeogenesis: 2, 4
- Respiration: 2, 2
- Cofactor Metabolism: 2, 2
- Xylan Metabolism: 2, 1
- Ubiquinone and other terpenoid-quinone biosynthesis: 1, 1
- Benzoate degradation: 1, 2
- Urea cycle and metabolism of amino groups: 1, 1
- Aminosugars metabolism: 1, 1
- Vitamins & Cofactor Biosynthesis: 1, 1
- Pyruvate Met: 1, 1
- Transport of unknown mechanism: 1, 0
- Coenzymes and prosthetic groups: 1, 1
- IMP Biosynthesis: 1, 3
- Ubiquinone Biosynthesis: 1, 1
- Urea cycle/amino group metabolism: 1, 1
- Alanine, aspartate and glutamate metabolism: 1, 1
- Transport, ABC system: 1, 3
- Folate biosynthesis: 1, 1
- UTP/CTP de novo Synthesis: 1, 1
- Phenylacetyl-CoA pathway: 1, 4
- Methane metabolism: 1, 2
- Wood Ljungadhl Pathway: 1, 1
- Respiratory chain: 1, 2
- One carbon pool by folate: 1, 2
- Glutathione metabolism: 1, 1
- Terpenoid backbone biosynthesis: 1, 1
- Citrate cycle (TCA cycle): 1, 1
- Photosynthesis: 1, 2
- Inositol phosphate metabolism: 1, 2
- 1 2 Propanediol Catabolism: 1, 1
- Inositol Metabolism: 1, 2
- Nicotinate and nicotinamide metabolism: 1, 1
- Other: 1, 0
- Nitrite metabolism: 1, 1
- Phenylalanine metabolism: 1, 5
- CoA Biosynthesis: 1, 1
- Calvin cycle/Pentose phosphate pathway: 1, 1
- Vitamin B6 metabolism: 1, 1
- Pyridoxine Metabolism: 1, 1
- Alternate Carbon source: 1, 0
- Carbon fixation: 1, 2
- Secondary transporters: 1, 0
- Lipopolysaccharide biosynthesis: 1, 1
- Cofactor and Prosthetic Group Metabolism: 1, 6
- UREA CYCLE: 1, 3

Biomass reaction Biomass reaction: 0.000215957 10-Formyltetrahydrofolate + 0.497466 L-Alanine + 0.000215957 S-Adenosyl-L-methionine + 0.286451 L-Arginine + 0.233442 L-Asparagine + 0.233442 L-Aspartate + 52.4155 ATP + 0.00504062 Calcium + 0.00504062 Chloride + 0.000557809 Coenzyme A + 9.68419e-05 Co2+ + 0.129292 CTP + 0.000686609 Cu2+ + 0.0886878 L-Cysteine + 0.0253397 DATP + 0.0261638 DCTP + 0.0261638 DGTP + 0.0253397 DTTP + 0.000215957 Flavin adenine dinucleotide oxidized + 0.00650293 Fe2+ + 0.00756142 Fe3+ + 0.254849 L-Glutamine + 0.254849 L-Glutamate + 0.59329 Glycine + 0.208303 GTP + 47.0666 H2O + 0.0917461 L-Histidine + 0.281354 L-Isoleucine + 0.189029 Potassium + 0.436303 L-Leucine + 0.332324 L-Lysine + 0.148832 L-Methionine + 0.00840103 Magnesium + 0.000215957 5,10-Methylenetetrahydrofolate + 0.000669178 Mn2+ + 9.68419e-05 Menaquinol 8 + 0.00177318 Nicotinamide adenine dinucleotide + 0.000432883 Nicotinamide adenine dinucleotide phosphate + 0.179414 L-Phenylalanine + 0.214074 L-Proline + 0.000215957 Pyridoxal 5'-phosphate + 0.000215957 Riboflavin + 0.208977 L-Serine + 0.004201 Sulfate + 0.000215957 5,6,7,8-Tetrahydrofolate + 0.000215957 Thiamine diphosphate + 0.245675 L-Threonine + 0.0550478 L-Tryptophan + 0.133541 L-Tyrosine + 0.0968419 Undecaprenyl-diphospho-N-acetylmuramoyl-(N-acetylglucosamine)-L-ala-D-glu-meso-2,6-diaminopimeloyl-D-ala-D-ala + 0.139553 UTP + 0.409798 L-Valine + 0.000330231 Zinc => 52.2462 ADP + 52.2462 H+ + 52.242 Phosphate + 0.749462 Diphosphate